Organism: Physcomitrium patens
Source: MapMan bin assignment (PLAZA 5.0)

Carbamoyl phosphate synthetase heterodimer (5):
LOC112285193, Pp3s46_240, LOC112288975, LOC112284962, LOC112275723

Aspartate transcarbamoylase (3):
LOC112287051 LOC112288230 Pp3s46_240

Dihydroorotase (1):
- LOC112290706 (dihydroorotase, mitochondrial)

Dihydroorotate dehydrogenase (2):
LOC112286254, LOC112292041

UMP synthase (2):
- Pp3c13_16830
- LOC112280381 (uridine 5'-monophosphate synthase)

CTP synthetase (2):
LOC112280050 LOC112289199

MapMan bin: Nucleotide metabolism > pyrimidines > de novo biosynthesis
Identifier: 6.2.1
Parent bin: Nucleotide metabolism > pyrimidines
Child terms with annotated genes: Nucleotide metabolism > pyrimidines > de novo biosynthesis > carbamoyl phosphate synthetase heterodimer (5); Nucleotide metabolism > pyrimidines > de novo biosynthesis > aspartate transcarbamoylase (3); Nucleotide metabolism > pyrimidines > de novo biosynthesis > dihydroorotase (1); Nucleotide metabolism > pyrimidines > de novo biosynthesis > dihydroorotate dehydrogenase (2); Nucleotide metabolism > pyrimidines > de novo biosynthesis > UMP synthase (2); Nucleotide metabolism > pyrimidines > de novo biosynthesis > CTP synthetase (2)
